Fatty acid biosynthesis in Roseateles oligotrophus

Class: Lipid metabolism. Proteins placed by automatic annotation (unreviewed entries).

Member: enoyl-[acyl-carrier-protein] reductase (NADH) (EC 1.3.1.9). Genes: HNP55_002705 (A0A840LDM5)
  a 2,3-saturated acyl-[ACP] + NAD(+) = a (2E)-enoyl-[ACP] + NADH + H(+) [RHEA:10240]
Member: beta-ketoacyl-[acyl-carrier-protein] synthase III (EC 2.3.1.180). Genes: fabH (HNP55_000888, A0A840L6F5)
  malonyl-[ACP] + acetyl-CoA + H(+) = 3-oxobutanoyl-[ACP] + CO2 + CoA [RHEA:12080]
Member: 3-oxoacyl-[acyl-carrier-protein] reductase (EC 1.1.1.100). Genes: HNP55_000886 (A0A840L3J6)
  a (3R)-hydroxyacyl-[ACP] + NADP(+) = a 3-oxoacyl-[ACP] + NADPH + H(+) [RHEA:17397]
Other members. Genes: acpP (HNP55_000885, A0A840L2B5), HNP55_000883 (A0A840L838), HNP55_003842 (A0A840LE91)
